Pathway: Porphyrin metabolism - Caldicellulosiruptor hydrothermalis
KEGG pathway chd00860
Organism: Caldicellulosiruptor hydrothermalis (Prokaryotes > Bacteria > other Bacillota > Caldicellulosiruptor)
Derived from the reference map by orthology, which does not show that the pathway is active here.
Class: Metabolism > Metabolism of cofactors and vitamins

## Siroheme biosynthesis, glutamyl-tRNA => siroheme (module M00846, partly present)
1) L-Glutamyl-tRNA(Glu) => (S)-4-Amino-5-oxopentanoate. L-Glutamyl-tRNA(Glu) + NADPH + H+ <=> (S)-4-Amino-5-oxopentanoate + tRNA(Glu) + NADP+ (R04109, EC 1.2.1.70). Catalysed by glutamyl-tRNA reductase: Calhy_1530.
2) (S)-4-Amino-5-oxopentanoate => 5-Aminolevulinate. 5-Aminolevulinate <=> (S)-4-Amino-5-oxopentanoate (R02272, EC 5.4.3.8). Catalysed by glutamate-1-semialdehyde 2,1-aminomutase: Calhy_1525.
3) 5-Aminolevulinate => Porphobilinogen. 2 5-Aminolevulinate <=> Porphobilinogen + 2 H2O (R00036, EC 4.2.1.24). Catalysed by porphobilinogen synthase: Calhy_1526.
4) Porphobilinogen => Hydroxymethylbilane. 4 Porphobilinogen + H2O <=> Hydroxymethylbilane + 4 Ammonia (R00084, EC 2.5.1.61). Catalysed by hydroxymethylbilane synthase: Calhy_1528.
5) Hydroxymethylbilane => Uroporphyrinogen III. Hydroxymethylbilane <=> Uroporphyrinogen III + H2O (R03165, EC 4.2.1.75). Catalysed by uroporphyrinogen III methyltransferase / synthase: Calhy_1527.
6) Uroporphyrinogen III => Precorrin 2. 2 S-Adenosyl-L-methionine + Uroporphyrinogen III <=> 2 S-Adenosyl-L-homocysteine + Precorrin 2 (R03194, EC 2.1.1.107). Catalysed by uroporphyrinogen III methyltransferase / synthase: Calhy_1527.
7) Precorrin 2 => Sirohydrochlorin. Precorrin 2 + NAD+ <=> Sirohydrochlorin + NADH + H+ (R03947, EC 1.3.1.76). Catalysed by precorrin-2 dehydrogenase: Calhy_1529.
8) Sirohydrochlorin => Siroheme. Reaction R02864. No gene is listed for this step.

## Further reactions
- L-Glutamate => L-Glutamyl-tRNA(Glu). tRNA(Glu) + L-Glutamate + ATP <=> L-Glutamyl-tRNA(Glu) + Diphosphate + AMP (R05578, EC 6.1.1.17). Catalysed by glutamyl-tRNA synthetase: Calhy_1765.
- Fe2+ => Fe3+. Oxygen + 4 Fe2+ + 4 H+ <=> 4 Fe3+ + 2 H2O (R00078, EC 1.16.3.1). Catalysed by bacterioferritin: Calhy_1000.
- Bilirubin beta-diglucuronide => D-Urobilinogen. Bilirubin beta-diglucuronide + 2 H2O + 3 Reduced acceptor <=> D-Urobilinogen + 2 D-Glucuronate + 3 Acceptor (R04979, EC 3.2.1.31). Catalysed by beta-glucuronidase: Calhy_0099.
